A KEGG organism pathway
Organism: Actinoplanes friuliensis (Prokaryotes > Bacteria > Actinomycetota > Actinoplanes)
Projected from a reference pathway through KEGG orthologs, so not all of it need apply to this organism.

Reaction sequence 1:
Step 1: Acetyl-CoA <=> Acetyl phosphate. Acetyl-CoA + Orthophosphate <=> CoA + Acetyl phosphate (R00230, EC 2.3.1.8). Catalysed by phosphate acetyltransferase: AFR_37995.
Step 2: Acetyl phosphate <=> Acetate. ATP + Acetate <=> ADP + Acetyl phosphate (R00315, EC 2.7.2.1). Catalysed by acetate kinase: AFR_38000.

Further reactions:
- L-Glutamate => 2-Oxoglutarate. L-Glutamate + NAD+ + H2O <=> 2-Oxoglutarate + Ammonia + NADH + H+ (R00243, EC 1.4.1.2). Catalysed by glutamate dehydrogenase: AFR_37135.
- Taurine => 5-L-Glutamyl-taurine. (5-L-Glutamyl)-peptide + Taurine <=> Peptide + 5-L-Glutamyl-taurine (R01687, EC 2.3.2.2). Catalysed by gamma-glutamyltranspeptidase / glutathione hydrolase: AFR_04185, AFR_31715.
- Taurine => Aminoacetaldehyde + Sulfite. Taurine + 2-Oxoglutarate + Oxygen <=> Sulfite + Aminoacetaldehyde + Succinate + CO2 (R05320, EC 1.14.11.17). Catalysed by taurine dioxygenase: AFR_24410.
- L-Alanine <=> Pyruvate. L-Alanine + NAD+ + H2O <=> Pyruvate + Ammonia + NADH + H+ (R00396, EC 1.4.1.1). Catalysed by alanine dehydrogenase: AFR_29880.

The pathway described above: Taurine and hypotaurine metabolism - Actinoplanes friuliensis
KEGG pathway afs00430
Class: Metabolism > Metabolism of other amino acids

Modules complete in this genome:
- Phosphate acetyltransferase-acetate kinase pathway, acetyl-CoA => acetate (M00579)
